# Phenylalanine, tyrosine and tryptophan biosynthesis - Staphylococcus saccharolyticus
KEGG pathway ssac00400
Organism: Staphylococcus saccharolyticus (Prokaryotes > Bacteria > Bacilli > Staphylococcus)
Projected from a reference pathway through KEGG orthologs, so not all of it need apply to this organism.
Class: Metabolism > Amino acid metabolism

Shikimate pathway, phosphoenolpyruvate + erythrose-4P => chorismate (module M00022, complete in this genome):
1. Phosphoenolpyruvate + D-Erythrose 4-phosphate => 2-Dehydro-3-deoxy-D-arabino-heptonate 7-phosphate. Phosphoenolpyruvate + D-Erythrose 4-phosphate + H2O <=> 2-Dehydro-3-deoxy-D-arabino-heptonate 7-phosphate + Orthophosphate (R01826, EC 2.5.1.54). Catalysed by 3-deoxy-7-phosphoheptulonate synthase / chorismate mutase: I6I31_10645.
2. 2-Dehydro-3-deoxy-D-arabino-heptonate 7-phosphate => 3-Dehydroquinate. 2-Dehydro-3-deoxy-D-arabino-heptonate 7-phosphate <=> 3-Dehydroquinate + Orthophosphate (R03083, EC 4.2.3.4). Catalysed by 3-dehydroquinate synthase: I6I31_09440.
3. 3-Dehydroquinate <=> 3-Dehydroshikimate. 3-Dehydroquinate <=> 3-Dehydroshikimate + H2O (R03084, EC 4.2.1.10). Catalysed by 3-dehydroquinate dehydratase I: I6I31_06800.
4. 3-Dehydroshikimate <=> Shikimate. Shikimate + NADP+ <=> 3-Dehydroshikimate + NADPH + H+ (R02413, EC 1.1.1.25). Catalysed by shikimate dehydrogenase: aroE (I6I31_10040).
5. Shikimate => Shikimate 3-phosphate. ATP + Shikimate <=> ADP + Shikimate 3-phosphate (R02412, EC 2.7.1.71). Catalysed by shikimate kinase: I6I31_09765.
6. Shikimate 3-phosphate <=> 5-O-(1-Carboxyvinyl)-3-phosphoshikimate. Phosphoenolpyruvate + Shikimate 3-phosphate <=> Orthophosphate + 5-O-(1-Carboxyvinyl)-3-phosphoshikimate (R03460, EC 2.5.1.19). Catalysed by 3-phosphoshikimate 1-carboxyvinyltransferase: aroA (I6I31_09435).
7. 5-O-(1-Carboxyvinyl)-3-phosphoshikimate => Chorismate. 5-O-(1-Carboxyvinyl)-3-phosphoshikimate <=> Chorismate + Orthophosphate (R01714, EC 4.2.3.5). Catalysed by chorismate synthase: aroC (I6I31_09445).

Further reactions:
* Chorismate <=> Prephenate (R01715, EC 5.4.99.5). Catalysed by 3-deoxy-7-phosphoheptulonate synthase / chorismate mutase: I6I31_10645.
* Prephenate => Phenylpyruvate. Prephenate <=> Phenylpyruvate + H2O + CO2 (R01373, EC 4.2.1.51). Catalysed by prephenate dehydratase: I6I31_00055.
* L-Arogenate => L-Phenylalanine. L-Arogenate <=> L-Phenylalanine + H2O + CO2 (R00691, EC 4.2.1.51). Catalysed by prephenate dehydratase: I6I31_00055.

Modules complete in this genome:
* Shikimate pathway, phosphoenolpyruvate + erythrose-4P => chorismate (M00022)
